# Tyrosine metabolism - Buteo buteo (common buzzard)
KEGG pathway bbut00350
Organism: Buteo buteo (common buzzard) (Eukaryotes > Animals > Birds > Accipitriformes)
Genes are placed on KEGG's reference pathway by orthology. The organism may not use every step.
Class: Metabolism > Amino acid metabolism

[Tyrosine degradation, tyrosine => homogentisate (module M00044, complete in this genome)]
Step 1: L-Tyrosine => 3-(4-Hydroxyphenyl)pyruvate. L-Tyrosine + 2-Oxoglutarate <=> 3-(4-Hydroxyphenyl)pyruvate + L-Glutamate (R00734, EC 2.6.1.1, 2.6.1.5). Catalysed by tyrosine aminotransferase: TAT (142036502); aspartate aminotransferase, cytoplasmic: GOT1 (142030270); aspartate aminotransferase, mitochondrial: GOT2 (142036805). Alternatively: L-Tyrosine + H2O + Oxygen <=> 3-(4-Hydroxyphenyl)pyruvate + Ammonia + Hydrogen peroxide (R00729, EC 1.4.3.2). Catalysed by L-amino-acid oxidase: IL4I1 (142026225).
Step 2: 3-(4-Hydroxyphenyl)pyruvate => Homogentisate. 3-(4-Hydroxyphenyl)pyruvate + Oxygen <=> Homogentisate + CO2 (R02521, EC 1.13.11.27). Catalysed by 4-hydroxyphenylpyruvate dioxygenase: HPD (142037191).
Step 3: Homogentisate => 4-Maleylacetoacetate. Homogentisate + Oxygen <=> 4-Maleylacetoacetate (R02519, EC 1.13.11.5). Catalysed by homogentisate 1,2-dioxygenase: HGD (142034067).
Step 4: 4-Maleylacetoacetate <=> 4-Fumarylacetoacetate (R03181, EC 5.2.1.2). Catalysed by maleylacetoacetate isomerase: GSTZ1 (142032041).
Step 5: 4-Fumarylacetoacetate => Acetoacetate + Fumarate. Acetoacetate + Fumarate <=> 4-Fumarylacetoacetate + H2O (R01364, EC 3.7.1.2). Catalysed by fumarylacetoacetase: FAH (142038504).

[Catecholamine biosynthesis, tyrosine => dopamine => noradrenaline => adrenaline (module M00042, complete in this genome)]
Step 1: L-Tyrosine => 3,4-Dihydroxy-L-phenylalanine. L-Tyrosine + Oxygen <=> 3,4-Dihydroxy-L-phenylalanine + H2O (R00731, EC 1.14.18.1). Catalysed by tyrosinase: TYR (142041536). Alternatively: Tetrahydrobiopterin + L-Tyrosine + Oxygen <=> 3,4-Dihydroxy-L-phenylalanine + Dihydrobiopterin + H2O (R01815, EC 1.14.16.2). Catalysed by tyrosine 3-monooxygenase: TH (142039923), 142042193.
Step 2: 3,4-Dihydroxy-L-phenylalanine => Dopamine. 3,4-Dihydroxy-L-phenylalanine <=> Dopamine + CO2 (R02080, EC 4.1.1.28). Catalysed by aromatic-L-amino-acid/L-tryptophan decarboxylase: DDC (142028829).
Step 3: Dopamine => L-Noradrenaline. Dopamine + 2 Ascorbate + Oxygen <=> L-Noradrenaline + 2 Monodehydroascorbate + H2O (R02535, EC 1.14.17.1). Catalysed by dopamine beta-monooxygenase: DBH (142043660).
Step 4: L-Noradrenaline => L-Adrenaline. S-Adenosyl-L-methionine + L-Noradrenaline <=> S-Adenosyl-L-homocysteine + L-Adrenaline (R02533, EC 2.1.1.28). Catalysed by phenylethanolamine N-methyltransferase: PNMT (142034748).

[Thyroid hormone biosynthesis, tyrosine => triiodothyronine/thyroxine (module M00043, complete in this genome)]
Step 1: L-Tyrosine => 3-Iodo-L-tyrosine. Hydroiodic acid + 3-Iodo-L-tyrosine <=> Iodine + L-Tyrosine (R03539, EC 1.11.1.8). Catalysed by thyroid peroxidase: TPO (142041216).
Step 2: 3-Iodo-L-tyrosine => 3,5-Diiodo-L-tyrosine. Hydroiodic acid + 3,5-Diiodo-L-tyrosine <=> 3-Iodo-L-tyrosine + Iodine (R03973, EC 1.11.1.8). Catalysed by thyroid peroxidase: TPO.
Step 3: 3,5-Diiodo-L-tyrosine => Triiodothyronine. 3-Iodo-L-tyrosine + 3,5-Diiodo-L-tyrosine + Hydrogen peroxide <=> Triiodothyronine + Dehydroalanine + 2 H2O (R03953, EC 1.11.1.8). Catalysed by thyroid peroxidase: TPO.
Step 4: From the product of step 2: 3,5-Diiodo-L-tyrosine => Thyroxine. 2 3,5-Diiodo-L-tyrosine + Hydrogen peroxide <=> Thyroxine + Dehydroalanine + 2 H2O (R03208, EC 1.11.1.8). Catalysed by thyroid peroxidase: TPO.

[Further reactions]
3,4-Dihydroxyphenylacetaldehyde => 3,4-Dihydroxyphenylacetate. 3,4-Dihydroxyphenylacetaldehyde + NAD+ + H2O <=> 3,4-Dihydroxyphenylacetate + NADH + H+ (R03300, EC 1.2.1.5). Catalysed by aldehyde dehydrogenase (NAD(P)+): 142040459, 142040464.
3,4-Dihydroxyphenylacetate => Homovanillate. S-Adenosyl-L-methionine + 3,4-Dihydroxyphenylacetate <=> S-Adenosyl-L-homocysteine + Homovanillate (R03304, EC 2.1.1.6). Catalysed by catechol O-methyltransferase: COMT (142037283), 142041559.
3,4-Dihydroxyphenylacetaldehyde => 3,4-Dihydroxyphenylacetate. 3,4-Dihydroxyphenylacetaldehyde + NADP+ + H2O <=> 3,4-Dihydroxyphenylacetate + NADPH + H+ (R03302, EC 1.2.1.5). Catalysed by aldehyde dehydrogenase (NAD(P)+): 142040459, 142040464.
L-Dopachrome <=> 5,6-Dihydroxyindole-2-carboxylate (R03673, EC 5.3.3.12). Catalysed by dopachrome tautomerase: DCT (142039404).
5,6-Dihydroxyindole-2-carboxylate => 5,6-Indolequinone-2-carboxylic acid. 2 5,6-Dihydroxyindole-2-carboxylate + Oxygen <=> 2 5,6-Indolequinone-2-carboxylic acid + 2 H2O (R08965, EC 1.14.18.-). Catalysed by tyrosinase-related protein 1: TYRP1 (142026565).
5,6-Dihydroxyindole => Indole-5,6-quinone. 2 5,6-Dihydroxyindole + Oxygen <=> 2 Indole-5,6-quinone + 2 H2O (R04884, EC 1.14.18.1). Catalysed by tyrosinase: TYR.
L-Tyrosine => Tyramine. L-Tyrosine <=> Tyramine + CO2 (R00736, EC 4.1.1.28). Catalysed by aromatic-L-amino-acid/L-tryptophan decarboxylase: DDC.
Tyramine => 4-Hydroxyphenylacetaldehyde. Tyramine + H2O + Oxygen <=> 4-Hydroxyphenylacetaldehyde + Ammonia + Hydrogen peroxide (R02382, EC 1.4.3.21, 1.4.3.4). Catalysed by monoamine oxidase: 142033581, 142033995; primary-amine oxidase: 142034819, 142034820, 142034821.
4-Hydroxyphenylacetaldehyde <=> 4-Hydroxyphenylacetate. 4-Hydroxyphenylacetaldehyde + NAD+ + H2O <=> 4-Hydroxyphenylacetate + NADH + H+ (R02695, EC 1.2.1.5). Catalysed by aldehyde dehydrogenase (NAD(P)+): 142040459, 142040464.
3-Fumarylpyruvate => Pyruvate + Fumarate. 3-Fumarylpyruvate + H2O <=> Fumarate + Pyruvate (R01085, EC 3.7.1.5). Catalysed by acylpyruvate hydrolase: FAHD1 (142045291).
Gentisate aldehyde => 2,5-Dihydroxybenzoate. 2,5-Dihydroxybenzoate + Hydrogen peroxide <=> Gentisate aldehyde + Oxygen + H2O (R02657, EC 1.2.3.1). Catalysed by aldehyde oxidase: AOX1 (142031152).
4-Hydroxyphenylacetaldehyde <=> 4-Hydroxyphenylacetate. 4-Hydroxyphenylacetaldehyde + NADP+ + H2O <=> 4-Hydroxyphenylacetate + NADPH + H+ (R02697, EC 1.2.1.5). Catalysed by aldehyde dehydrogenase (NAD(P)+): 142040459, 142040464.
L-Tyrosine => Dopaquinone. 3,4-Dihydroxy-L-phenylalanine + L-Tyrosine + Oxygen <=> Dopaquinone + 3,4-Dihydroxy-L-phenylalanine + H2O (R02078, EC 1.14.18.1). Catalysed by tyrosinase: TYR.
3-(4-Hydroxyphenyl)pyruvate <=> 2-Hydroxy-3-(4-hydroxyphenyl)propenoate (R03342, EC 5.3.2.1). Catalysed by phenylpyruvate tautomerase: 142036451, 142036452.
Dopamine => 3,4-Dihydroxyphenylacetaldehyde. Dopamine + H2O + Oxygen <=> 3,4-Dihydroxyphenylacetaldehyde + Ammonia + Hydrogen peroxide (R04300, EC 1.4.3.21, 1.4.3.4). Catalysed by monoamine oxidase: 142033581, 142033995; primary-amine oxidase: 142034819, 142034820, 142034821.
Dopamine => 3-Methoxytyramine. S-Adenosyl-L-methionine + Dopamine <=> S-Adenosyl-L-homocysteine + 3-Methoxytyramine (R04301, EC 2.1.1.6). Catalysed by catechol O-methyltransferase: COMT, 142041559.
3-Methoxytyramine => 3-Methoxy-4-hydroxyphenylacetaldehyde. 3-Methoxytyramine + H2O + Oxygen <=> 3-Methoxy-4-hydroxyphenylacetaldehyde + Hydrogen peroxide + Ammonia (R04890, EC 1.4.3.4). Catalysed by monoamine oxidase: 142033581, 142033995.
3-Methoxy-4-hydroxyphenylacetaldehyde => Homovanillate. 3-Methoxy-4-hydroxyphenylacetaldehyde + NAD+ + H2O <=> Homovanillate + NADH + H+ (R04888, EC 1.2.1.5). Catalysed by aldehyde dehydrogenase (NAD(P)+): 142040459, 142040464.
3-Methoxy-4-hydroxyphenylacetaldehyde => Homovanillate. 3-Methoxy-4-hydroxyphenylacetaldehyde + NADP+ + H2O <=> Homovanillate + NADPH + H+ (R04889, EC 1.2.1.5). Catalysed by aldehyde dehydrogenase (NAD(P)+): 142040459, 142040464.
L-Noradrenaline => 3,4-Dihydroxymandelaldehyde. L-Noradrenaline + H2O + Oxygen <=> 3,4-Dihydroxymandelaldehyde + Ammonia + Hydrogen peroxide (R02532, EC 1.4.3.4). Catalysed by monoamine oxidase: 142033581, 142033995.
3,4-Dihydroxymandelaldehyde <=> 3,4-Dihydroxymandelate. 3,4-Dihydroxymandelaldehyde + NAD+ + H2O <=> 3,4-Dihydroxymandelate + NADH + H+ (R04882, EC 1.2.1.5). Catalysed by aldehyde dehydrogenase (NAD(P)+): 142040459, 142040464.
3,4-Dihydroxymandelate <=> 3-Methoxy-4-hydroxymandelate. S-Adenosyl-L-methionine + 3,4-Dihydroxymandelate <=> S-Adenosyl-L-homocysteine + 3-Methoxy-4-hydroxymandelate (R04887, EC 2.1.1.6). Catalysed by catechol O-methyltransferase: COMT, 142041559.
3,4-Dihydroxymandelaldehyde <=> 3,4-Dihydroxymandelate. 3,4-Dihydroxymandelaldehyde + NADP+ + H2O <=> 3,4-Dihydroxymandelate + NADPH + H+ (R04883, EC 1.2.1.5). Catalysed by aldehyde dehydrogenase (NAD(P)+): 142040459, 142040464.
L-Noradrenaline => L-Normetanephrine. S-Adenosyl-L-methionine + L-Noradrenaline <=> S-Adenosyl-L-homocysteine + L-Normetanephrine (R02534, EC 2.1.1.6). Catalysed by catechol O-methyltransferase: COMT, 142041559.
L-Normetanephrine => 3-Methoxy-4-hydroxyphenylglycolaldehyde. L-Normetanephrine + H2O + Oxygen <=> 3-Methoxy-4-hydroxyphenylglycolaldehyde + Ammonia + Hydrogen peroxide (R04893, EC 1.4.3.4). Catalysed by monoamine oxidase: 142033581, 142033995.
3-Methoxy-4-hydroxyphenylglycolaldehyde => 3-Methoxy-4-hydroxymandelate. 3-Methoxy-4-hydroxyphenylglycolaldehyde + NAD+ + H2O <=> 3-Methoxy-4-hydroxymandelate + NADH + H+ (R04891, EC 1.2.1.5). Catalysed by aldehyde dehydrogenase (NAD(P)+): 142040459, 142040464.
3-Methoxy-4-hydroxyphenylglycolaldehyde => 3-Methoxy-4-hydroxymandelate. 3-Methoxy-4-hydroxyphenylglycolaldehyde + NADP+ + H2O <=> 3-Methoxy-4-hydroxymandelate + NADPH + H+ (R04892, EC 1.2.1.5). Catalysed by aldehyde dehydrogenase (NAD(P)+): 142040459, 142040464.
L-Adrenaline => 3,4-Dihydroxymandelaldehyde. L-Adrenaline + H2O + Oxygen <=> 3,4-Dihydroxymandelaldehyde + Methylamine + Hydrogen peroxide (R02919, EC 1.4.3.4). Catalysed by monoamine oxidase: 142033581, 142033995.
L-Adrenaline => L-Metanephrine. S-Adenosyl-L-methionine + L-Adrenaline <=> S-Adenosyl-L-homocysteine + L-Metanephrine (R02920, EC 2.1.1.6). Catalysed by catechol O-methyltransferase: COMT, 142041559.
L-Metanephrine => 3-Methoxy-4-hydroxyphenylglycolaldehyde. L-Metanephrine + H2O + Oxygen <=> 3-Methoxy-4-hydroxyphenylglycolaldehyde + Hydrogen peroxide + Methylamine (R04894, EC 1.4.3.4). Catalysed by monoamine oxidase: 142033581, 142033995.
3,4-Dihydroxyphenylethyleneglycol <=> 3,4-Dihydroxymandelaldehyde. 3,4-Dihydroxyphenylethyleneglycol + NAD+ <=> 3,4-Dihydroxymandelaldehyde + NADH + H+ (R04880, EC 1.1.1.1). Catalysed by S-(hydroxymethyl)glutathione dehydrogenase / alcohol dehydrogenase: 142032580; alcohol dehydrogenase 1/7: 142032343, 142032347.
3,4-Dihydroxyphenylethyleneglycol => 3-Methoxy-4-hydroxyphenylethyleneglycol. S-Adenosyl-L-methionine + 3,4-Dihydroxyphenylethyleneglycol <=> S-Adenosyl-L-homocysteine + 3-Methoxy-4-hydroxyphenylethyleneglycol (R04881, EC 2.1.1.6). Catalysed by catechol O-methyltransferase: COMT, 142041559.

[Compounds on the reference map, across all species]
Pyruvate; Succinate; L-Tyrosine; Fumarate; Phenol; Acetoacetate; Succinate semialdehyde; 3,4-Dihydroxy-L-phenylalanine; Tyramine; Hydroquinone; Homogentisate; L-Noradrenaline; 2,5-Dihydroxybenzoate; 4-Hydroxyphenylacetate; L-Adrenaline; 4-Coumarate; Dopaquinone; 4-Maleylacetoacetate; 3,5-Diiodo-L-tyrosine; 4-Fumarylacetoacetate; 3,4-Dihydroxyphenylacetate; 3-(4-Hydroxyphenyl)pyruvate; Maleic acid; L-Dopachrome; Thyroxine; Rosmarinate; Maleylpyruvate; N-Methyltyramine; Triiodothyronine; 3-Fumarylpyruvate; 3-Iodo-L-tyrosine; 2-Oxohept-3-enedioate; 4-Chlorophenylacetate; Dopamine; 4-Hydroxyphenylacetaldehyde; (R)-3-(4-Hydroxyphenyl)lactate; 3,4-Dihydroxyphenylacetaldehyde; 3-(3,4-Dihydroxyphenyl)pyruvate; 5-Carboxy-2-oxohept-3-enedioate; 5,6-Dihydroxyindole-2-carboxylate; 5-Carboxymethyl-2-hydroxymuconate; 3-Amino-3-(4-hydroxyphenyl)propanoate; 2-Hydroxy-5-carboxymethylmuconate semialdehyde; 4-(L-Alanin-3-yl)-2-hydroxy-cis,cis-muconate 6-semialdehyde; 5-(L-Alanin-3-yl)-2-hydroxy-cis,cis-muconate 6-semialdehyde; 4-Hydroxyphenylacetyl-CoA; 2-Hydroxy-3-(4-hydroxyphenyl)propenoate; 3,4-Dihydroxyphenylethyleneglycol; 3,4-Dihydroxymandelaldehyde; 5,6-Dihydroxyindole; Indole-5,6-quinone; 3,4-Dihydroxymandelate; 3-Methoxy-4-hydroxyphenylacetaldehyde; Homovanillate; 3-Methoxy-4-hydroxyphenylglycolaldehyde; 3-Methoxy-4-hydroxymandelate; Gentisate aldehyde; 3-Methoxytyramine; L-Metanephrine; L-Normetanephrine; 3-Hydroxyphenylacetate; 3-Methoxy-4-hydroxyphenylethyleneglycol; 4-Hydroxyphenylacetylglutamic acid; p-Hydroxyphenylacetylglycine; 2-Hydroxyhepta-2,4-dienedioate; 2-Carboxy-2,3-dihydro-5,6-dihydroxyindole; 4-Hydroxyphenylethanol; Salidroside; Stizolobate; Stizolobinate; Hordenine; 2,4-Dihydroxyhept-2-enedioate; 3,4-Dihydroxyphenylpropanoate; Cysteinyldopa; Phaeomelanin; Eumelanin; 5,6-Indolequinone-2-carboxylic acid; (R)-3-(3,4-Dihydroxyphenyl)lactate; Atromentin

[Modules complete in this genome]
Thyroid hormone biosynthesis, tyrosine => triiodothyronine/thyroxine (M00043)
Catecholamine biosynthesis, tyrosine => dopamine => noradrenaline => adrenaline (M00042)
Tyrosine degradation, tyrosine => homogentisate (M00044)

[Related pathways]
Citrate cycle (TCA cycle); Phenylalanine metabolism; Phenylalanine, tyrosine and tryptophan biosynthesis; Pyruvate metabolism; Butanoate metabolism
